A KEGG organism pathway
Organism: Palleronia sp. LCG004 (Prokaryotes > Bacteria > Alphaproteobacteria > Palleronia)
Genes are placed on KEGG's reference pathway by orthology. The organism may not use every step.

Genes
ligA (RVY76_04335): NAD-dependent DNA ligase LigA [K01972; EC 6.5.1.2]
polA (RVY76_04710): DNA polymerase I [K02335; EC 2.7.7.7]
RVY76_09765: UvrD-helicase domain-containing protein [K03657; EC 5.6.2.4]
uvrA (RVY76_04985): excinuclease ABC subunit A [K03701]
uvrB (RVY76_06875): excinuclease ABC subunit B [K03702]
uvrC (RVY76_13615): excinuclease ABC subunit C [K03703]
mfd (RVY76_05500): transcription-repair coupling factor [K03723; EC 5.6.2.4]

This pathway is Nucleotide excision repair - Palleronia sp. LCG004.
KEGG pathway plcg03420
Class: Genetic Information Processing > Replication and repair
